5-phospho-alpha-D-ribose 1-diphosphate biosynthesis in Pseudooceanicola spongiae

Class: Metabolic intermediate biosynthesis. Proteins placed by automatic annotation (unreviewed entries).

Sub-pathway: 5-phospho-alpha-D-ribose 1-diphosphate from D-ribose 5-phosphate (route I)
Step 1 of 1: ribose-phosphate diphosphokinase (EC 2.7.6.1). Genes: prs (F3W81_00690, A0A7L9WHY2)
  D-ribose 5-phosphate + ATP = 5-phospho-alpha-D-ribose 1-diphosphate + AMP + H(+) [RHEA:15609]

Sub-pathway: 5-phospho-alpha-D-ribose 1-diphosphate from D-ribose 5-phosphate (route II)
Step 3 of 3: ribose 1,5-bisphosphate phosphokinase (EC 2.7.4.23). Genes: phnN (F3W81_01580, A0A7L9WI65)
  alpha-D-ribose 1,5-bisphosphate + ATP = 5-phospho-alpha-D-ribose 1-diphosphate + ADP [RHEA:20109]

Not placed at a step:
Member: phosphopentomutase (EC 5.4.2.7). Genes: deoB (F3W81_00755, A0A7L9WGN5)
  alpha-D-ribose 1-phosphate = D-ribose 5-phosphate [RHEA:18793]
  2-deoxy-alpha-D-ribose 1-phosphate = 2-deoxy-D-ribose 5-phosphate [RHEA:27658]
Member: phosphopentomutase (EC 5.4.2.7). Genes: deoB (F3W81_01195, A0A7L9WI48)
  2-deoxy-alpha-D-ribose 1-phosphate = 2-deoxy-D-ribose 5-phosphate [RHEA:27658]
  alpha-D-ribose 1-phosphate = D-ribose 5-phosphate [RHEA:18793]
